A KEGG organism pathway
Organism: Brevibacillus brevis (Prokaryotes > Bacteria > Bacilli > Brevibacillus)
Genes are placed on KEGG's reference pathway by orthology. The organism may not use every step.

## Reaction sequence 1 (genes listed for only part of it)
1) GTP => Formamidopyrimidine nucleoside triphosphate. GTP + H2O <=> Formamidopyrimidine nucleoside triphosphate (R00428, EC 3.5.4.16). Catalysed by GTP cyclohydrolase IA: folE (BBR47_24590).
2) Formamidopyrimidine nucleoside triphosphate => 2,5-Diaminopyrimidine nucleoside triphosphate. Formamidopyrimidine nucleoside triphosphate + H2O <=> 2,5-Diaminopyrimidine nucleoside triphosphate + Formate (R05046, EC 3.5.4.16). Catalysed by GTP cyclohydrolase IA: folE.
3) 2,5-Diaminopyrimidine nucleoside triphosphate <=> 2,5-Diamino-6-(5'-triphosphoryl-3',4'-trihydroxy-2'-oxopentyl)-amino-4-oxopyrimidine (R05048, EC 3.5.4.16). Catalysed by GTP cyclohydrolase IA: folE.
4) 2,5-Diamino-6-(5'-triphosphoryl-3',4'-trihydroxy-2'-oxopentyl)-amino-4-oxopyrimidine => 7,8-Dihydroneopterin 3'-triphosphate. 7,8-Dihydroneopterin 3'-triphosphate + H2O <=> 2,5-Diamino-6-(5'-triphosphoryl-3',4'-trihydroxy-2'-oxopentyl)-amino-4-oxopyrimidine (R04639, EC 3.5.4.16). Catalysed by GTP cyclohydrolase IA: folE.
5) 7,8-Dihydroneopterin 3'-triphosphate => Dihydroneopterin phosphate. Reaction R04638. No gene is listed for this step.
6) Dihydroneopterin phosphate => 7,8-Dihydroneopterin. Reaction R04621. No gene is listed for this step.
Alternative to steps 5-6: 7,8-Dihydroneopterin 3'-triphosphate => 7,8-Dihydroneopterin. 7,8-Dihydroneopterin 3'-triphosphate + 3 H2O <=> 7,8-Dihydroneopterin + 3 Orthophosphate (R04620, EC 3.1.3.1). Catalysed by alkaline phosphatase: BBR47_01730.
7) 7,8-Dihydroneopterin => 6-(Hydroxymethyl)-7,8-dihydropterin. 7,8-Dihydroneopterin <=> Glycolaldehyde + 6-(Hydroxymethyl)-7,8-dihydropterin (R03504, EC 4.1.2.25). Catalysed by 7,8-dihydroneopterin aldolase/epimerase/oxygenase: folB (BBR47_01770).
8) 6-(Hydroxymethyl)-7,8-dihydropterin => 6-Hydroxymethyl-7,8-dihydropterin diphosphate. ATP + 6-(Hydroxymethyl)-7,8-dihydropterin <=> AMP + 6-Hydroxymethyl-7,8-dihydropterin diphosphate (R03503, EC 2.7.6.3). Catalysed by 2-amino-4-hydroxy-6-hydroxymethyldihydropteridine diphosphokinase: folK (BBR47_01780).
9) From the product of step 7: 6-(Hydroxymethyl)-7,8-dihydropterin => Dihydropteroate. 6-(Hydroxymethyl)-7,8-dihydropterin + 4-Aminobenzoate <=> Dihydropteroate + H2O (R03066, EC 2.5.1.15). Catalysed by dihydropteroate synthase: folP (BBR47_01760).
10) From the product of step 8: 6-Hydroxymethyl-7,8-dihydropterin diphosphate => Dihydropteroate. 6-Hydroxymethyl-7,8-dihydropterin diphosphate + 4-Aminobenzoate <=> Diphosphate + Dihydropteroate (R03067, EC 2.5.1.15). Catalysed by dihydropteroate synthase: folP.
11) Dihydropteroate => Dihydrofolate. ATP + Dihydropteroate + L-Glutamate <=> ADP + Orthophosphate + Dihydrofolate (R02237, EC 6.3.2.12, 6.3.2.17). Catalysed by dihydrofolate synthase / folylpolyglutamate synthase: folC (BBR47_18250).
12) Dihydrofolate <=> Tetrahydrofolate. Tetrahydrofolate + NAD+ <=> Dihydrofolate + NADH + H+ (R00936, EC 1.5.1.3). Catalysed by dihydrofolate reductase: folA (BBR47_43870). Alternatively: Tetrahydrofolate + NADP+ <=> Dihydrofolate + NADPH + H+ (R00939, EC 1.5.1.3). Catalysed by dihydrofolate reductase: folA.

## Reaction sequence 2
1) GTP => Formamidopyrimidine nucleoside triphosphate. Reaction R00428 (folE), as in step 1 of reaction sequence 1.
2) Formamidopyrimidine nucleoside triphosphate => 2,5-Diaminopyrimidine nucleoside triphosphate. Reaction R05046 (folE), as in step 2 of reaction sequence 1.
3) 2,5-Diaminopyrimidine nucleoside triphosphate => 2,5-Diamino-6-(5'-triphosphoryl-3',4'-trihydroxy-2'-oxopentyl)-amino-4-oxopyrimidine. Reaction R05048 (folE), as in step 3 of reaction sequence 1.
4) 2,5-Diamino-6-(5'-triphosphoryl-3',4'-trihydroxy-2'-oxopentyl)-amino-4-oxopyrimidine => 7,8-Dihydroneopterin 3'-triphosphate. Reaction R04639 (folE), as in step 4 of reaction sequence 1.
5) 7,8-Dihydroneopterin 3'-triphosphate => 6-Carboxy-5,6,7,8-tetrahydropterin. 7,8-Dihydroneopterin 3'-triphosphate + H2O <=> 6-Carboxy-5,6,7,8-tetrahydropterin + Acetaldehyde + Triphosphate (R09959, EC 4.1.2.50). Catalysed by 6-pyruvoyltetrahydropterin/6-carboxytetrahydropterin synthase: queD (BBR47_45840).
6) 6-Carboxy-5,6,7,8-tetrahydropterin => 7-Carboxy-7-carbaguanine. 6-Carboxy-5,6,7,8-tetrahydropterin <=> 7-Carboxy-7-carbaguanine + Ammonia (R10002, EC 4.3.99.3). Catalysed by 7-carboxy-7-deazaguanine synthase: queE (BBR47_45850).
7) 7-Carboxy-7-carbaguanine => 7-Cyano-7-carbaguanine. 2 ATP + Ammonia + 7-Carboxy-7-carbaguanine <=> 2 AMP + 2 Diphosphate + 7-Cyano-7-carbaguanine (R09978, EC 6.3.4.20). Catalysed by 7-cyano-7-deazaguanine synthase: queC (BBR47_45830).
8) 7-Cyano-7-carbaguanine => 7-Aminomethyl-7-carbaguanine. 7-Aminomethyl-7-carbaguanine + 2 NADP+ <=> 7-Cyano-7-carbaguanine + 2 NADPH + 2 H+ (R07605, EC 1.7.1.13). Catalysed by 7-cyano-7-deazaguanine reductase: queF (BBR47_45860).

## Reaction sequence 3
1) GTP => (8S)-3',8-Cyclo-7,8-dihydroguanosine 5'-triphosphate. GTP + S-Adenosyl-L-methionine + Reduced acceptor <=> (8S)-3',8-Cyclo-7,8-dihydroguanosine 5'-triphosphate + 5'-Deoxyadenosine + L-Methionine + Acceptor (R09394, EC 4.1.99.22). Catalysed by GTP 3',8-cyclase: moaA (BBR47_16060).
2) (8S)-3',8-Cyclo-7,8-dihydroguanosine 5'-triphosphate => Precursor Z. (8S)-3',8-Cyclo-7,8-dihydroguanosine 5'-triphosphate + H2O <=> Precursor Z + Diphosphate (R11372, EC 4.6.1.17). Catalysed by cyclic pyranopterin monophosphate synthase: moaC (BBR47_41870).
3) Precursor Z => Molybdopterin. Precursor Z + 2 Thiocarboxy-[sulfur-carrier protein] <=> Molybdopterin + 2 Sulfur-carrier protein (R09395, EC 2.8.1.12). Catalysed by MoaE-MoaD fusion protein: moaDE (BBR47_41910).
4) Molybdopterin => Adenylated molybdopterin. ATP + Molybdopterin <=> Diphosphate + Adenylated molybdopterin (R09726, EC 2.7.7.75). Catalysed by molybdopterin adenylyltransferase: moaB (BBR47_16250); molybdopterin adenylyltransferase: mog (BBR47_05190).
5) Adenylated molybdopterin => Molybdoenzyme molybdenum cofactor. Adenylated molybdopterin + Molybdate <=> Molybdoenzyme molybdenum cofactor + AMP + H2O (R09735, EC 2.10.1.1). Catalysed by molybdopterin molybdotransferase: moeA (BBR47_11380).

## Further reactions
GTP => 2,5-Diamino-6-(5-phospho-D-ribosylamino)pyrimidin-4(3H)-one. GTP + 4 H2O <=> Formate + 2,5-Diamino-6-(5-phospho-D-ribosylamino)pyrimidin-4(3H)-one + 2 Orthophosphate (R00425, EC 3.5.4.25). Catalysed by 3,4-dihydroxy 2-butanone 4-phosphate synthase / GTP cyclohydrolase II: ribA (BBR47_48120).
7,8-Dihydroneopterin 3'-triphosphate => 6-Pyruvoyltetrahydropterin. 7,8-Dihydroneopterin 3'-triphosphate <=> 6-Pyruvoyltetrahydropterin + Triphosphate (R04286, EC 4.2.3.12). Catalysed by 6-pyruvoyltetrahydropterin/6-carboxytetrahydropterin synthase: queD.
7,8-Dihydroneopterin => 7,8-Dihydroxanthopterin. 7,8-Dihydroneopterin + Oxygen <=> 7,8-Dihydroxanthopterin + Formate + Glycolaldehyde (R11037, EC 1.13.11.81). Catalysed by 7,8-dihydroneopterin aldolase/epimerase/oxygenase: folB.
7,8-Dihydroneopterin <=> 7,8-Dihydromonapterin (R11073, EC 5.1.99.8). Catalysed by 7,8-dihydroneopterin aldolase/epimerase/oxygenase: folB.
Dihydrofolate <=> Folate. Dihydrofolate + NAD+ <=> Folate + NADH + H+ (R02235, EC 1.5.1.3). Catalysed by dihydrofolate reductase: folA.
Folate => Tetrahydrofolate. Tetrahydrofolate + 2 NAD+ <=> Folate + 2 NADH + 2 H+ (R00937, EC 1.5.1.3). Catalysed by dihydrofolate reductase: folA.
Tetrahydrofolate <=> THF-L-glutamate. ATP + Tetrahydrofolate + L-Glutamate <=> ADP + Orthophosphate + THF-L-glutamate (R00942, EC 6.3.2.17). Catalysed by dihydrofolate synthase / folylpolyglutamate synthase: folC.
Folate => Tetrahydrofolate. Tetrahydrofolate + 2 NADP+ <=> Folate + 2 NADPH + 2 H+ (R00940, EC 1.5.1.3). Catalysed by dihydrofolate reductase: folA.
Dihydrofolate <=> Folate. Dihydrofolate + NADP+ <=> Folate + NADPH + H+ (R02236, EC 1.5.1.3). Catalysed by dihydrofolate reductase: folA.
4a-Hydroxytetrahydrobiopterin => Dihydrobiopterin. 4a-Hydroxytetrahydrobiopterin <=> Dihydrobiopterin + H2O (R04734, EC 4.2.1.96). Catalysed by 4a-hydroxytetrahydrobiopterin dehydratase: BBR47_21330.
7,8-Dihydrobiopterin => Tetrahydrobiopterin. Tetrahydrobiopterin + NADP+ <=> 7,8-Dihydrobiopterin + NADPH + H+ (R11765, EC 1.5.1.3). Catalysed by dihydrofolate reductase: folA.
Molybdoenzyme molybdenum cofactor => Guanylyl molybdenum cofactor. Molybdoenzyme molybdenum cofactor + GTP <=> Guanylyl molybdenum cofactor + Diphosphate (R11581, EC 2.7.7.77). Catalysed by molybdenum cofactor guanylyltransferase: mobA (BBR47_11330).
4-Amino-4-deoxychorismate => 4-Aminobenzoate. 4-Amino-4-deoxychorismate <=> 4-Aminobenzoate + Pyruvate (R05553, EC 4.1.3.38). Catalysed by 4-amino-4-deoxychorismate lyase: pabC (BBR47_01750).
Chorismate => 4-Amino-4-deoxychorismate. Chorismate + 2 L-Glutamine + H2O <=> 4-Amino-4-deoxychorismate + 2 L-Glutamate + Ammonia (R12939, EC 2.6.1.123). Catalysed by 4-amino-4-deoxychorismate synthase (2-amino-4-deoxychorismate-forming) component II: pabA (BBR47_01720); 4-amino-4-deoxychorismate synthase (2-amino-4-deoxychorismate-forming) component I: pabB (BBR47_01710).
THF-polyglutamate <=> THF-polyglutamate. ATP + THF-polyglutamate(n) + L-Glutamate <=> ADP + Orthophosphate + THF-polyglutamate(n+1) (R04241, EC 6.3.2.17). Catalysed by dihydrofolate synthase / folylpolyglutamate synthase: folC.

This pathway is Folate biosynthesis - Brevibacillus brevis.
KEGG pathway bbe00790
Class: Metabolism > Metabolism of cofactors and vitamins

## Modules complete in this genome
Tetrahydrofolate biosynthesis, GTP => THF (M00126)
Molybdenum cofactor biosynthesis, GTP => molybdenum cofactor (M00880)
PreQ1 biosynthesis, GTP => 7-Aminomethyl-7-deazaguanine (M00988)
